Protein homeostasis > ubiquitin-proteasome system > 26S proteasome > 20S core particle > beta-type components > component beta type-2
Chlamydomonas reinhardtii, MapMan bin assignment (PLAZA 5.0)

Identifier: 19.2.5.1.2.2
Parent bin: Protein homeostasis > ubiquitin-proteasome system > 26S proteasome > 20S core particle > beta-type components

Genes assigned to this bin (1):
- CHLRE_10g424400v5 (uncharacterized protein)
